Central carbon metabolism in cancer - Pteropus vampyrus (large flying fox)
KEGG pathway pvp05230
Organism: Pteropus vampyrus (large flying fox) (Eukaryotes > Animals > Mammals > Chiroptera)
Genes are placed on KEGG's reference pathway by orthology. The organism may not use every step.
Class: Human Diseases > Cancer: overview

## Interactions and regulation (reference wiring, genes placed by orthology)
  Key: -> activation, -| inhibition, => induced expression, =| repressed expression, --- binding, -+- dissociation, ..> indirect effect, -/- lost interaction, ... state change.
  TP53 -> SCO2 (indirect effect)
  SIRT6 -| MYC; HIF1A
  KIT group (KIT, MET, RET, ERBB2, NTRK1, PDGFRA, PDGFRB, FGFR1, FGFR2, FGFR3, FLT3, 105306141 [EGFR], 105306725 [NTRK3]) -> HRAS/KRAS/NRAS (indirect effect)
  HRAS/KRAS/NRAS -> RAF1
  RAF1 -> MAP2K1/MAP2K2 (phosphorylation)
  MAP2K1/MAP2K2 -> MAPK1/MAPK3 (phosphorylation)
  MAPK1/MAPK3 -> MYC (phosphorylation)
  MYC => GLS/GLS2; SLC1A5; SLC2A2; SLC2A1; HK2 group (HK2, HK3, HKDC1, 105300133 [HK]); PGAM1/PGAM2; PKM; LDHA group (LDHA, LDHB, 105293843 [LDH], 105303904 [LDH])
  TP53 -/- SCO2
  TP53 -/- G6PD; SLC2A1/SLC2A2
  SIRT6 -/- MYC; HIF1A
  HIF1A => SLC2A1; HK2 group; PGAM1/PGAM2; LDHA group; PKM; PFKM/PFKP/PFKL; PDK1
  105306141 [EGFR] -> PIK3CD group (PIK3CD, PIK3CA, PIK3CB, PIK3R2, PIK3R1, 105297140 [PIK3R1_2_3]) (indirect effect)
  PIK3CD group -> AKT3/AKT1/105300159 [AKT] (indirect effect)
  AKT3/AKT1/105300159 [AKT] -> MTOR (indirect effect)
  MTOR -> HIF1A; SLC7A5 (indirect effect)
  ERBB2 -> PIK3CD group (indirect effect)
  MET -> PIK3CD group (indirect effect)
  TP53 -/- TIGAR; PTEN
  PDK1 -| PDHA2/PDHA1/PDHB

## Genes
  105293843: L-lactate dehydrogenase A-like 6B [K00016; EC 1.1.1.27]
  LDHA (105303903): L-lactate dehydrogenase A chain isoform X1 [K00016; EC 1.1.1.27]
  105303904: L-lactate dehydrogenase C chain [K00016; EC 1.1.1.27]
  LDHB (105306536): L-lactate dehydrogenase B chain [K00016; EC 1.1.1.27]
  IDH1 (105298394): isocitrate dehydrogenase [NADP] cytoplasmic [K00031; EC 1.1.1.42]
  IDH2 (105305178): isocitrate dehydrogenase [NADP], mitochondrial [K00031; EC 1.1.1.42]
  G6PD (105302504): glucose-6-phosphate 1-dehydrogenase isoform X1 [K00036; EC 1.1.1.49, 1.1.1.363]
  PDHA2 (105289542): pyruvate dehydrogenase E1 component subunit alpha, testis-specific form, mitochondrial isoform X1 [K00161; EC 1.2.4.1]
  PDHA1 (105294027): pyruvate dehydrogenase E1 component subunit alpha, somatic form, mitochondrial [K00161; EC 1.2.4.1]
  PDHB (105299839): pyruvate dehydrogenase E1 component subunit beta, mitochondrial [K00162; EC 1.2.4.1]
  HK2 (105290772): hexokinase-2 [K00844; EC 2.7.1.1]
  HK3 (105293519): hexokinase-3 [K00844; EC 2.7.1.1]
  HKDC1 (105300108): putative hexokinase HKDC1 [K00844; EC 2.7.1.1]
  105300133: hexokinase-1 [K00844; EC 2.7.1.1]
  PFKM (105297506): ATP-dependent 6-phosphofructokinase, muscle type isoform X1 [K00850; EC 2.7.1.11]
  PFKP (105299190): ATP-dependent 6-phosphofructokinase, platelet type [K00850; EC 2.7.1.11]
  PFKL (105303034): LOW QUALITY PROTEIN: ATP-dependent 6-phosphofructokinase, liver type [K00850; EC 2.7.1.11]
  PKM (105302589): pyruvate kinase PKM isoform X1 [K00873; EC 2.7.1.40]
  PIK3CD (105307215): phosphatidylinositol 4,5-bisphosphate 3-kinase catalytic subunit delta isoform isoform X1 [K00922; EC 2.7.1.153]
  PIK3CA (105307575): phosphatidylinositol 4,5-bisphosphate 3-kinase catalytic subunit alpha isoform [K00922; EC 2.7.1.153]
  PIK3CB (105308956): phosphatidylinositol 4,5-bisphosphate 3-kinase catalytic subunit beta isoform isoform X2 [K00922; EC 2.7.1.153]
  PTEN (105293112): phosphatidylinositol 3,4,5-trisphosphate 3-phosphatase and dual-specificity protein phosphatase PTEN isoform X2 [K01110; EC 3.1.3.16, 3.1.3.48, 3.1.3.67]
  GLS (105289319): glutaminase kidney isoform, mitochondrial isoform X2 [K01425; EC 3.5.1.2]
  GLS2 (105302571): glutaminase liver isoform, mitochondrial [K01425; EC 3.5.1.2]
  PGAM1 (105301375): phosphoglycerate mutase 1 [K01834; EC 5.4.2.11]
  PGAM2 (105308743): phosphoglycerate mutase 2 [K01834; EC 5.4.2.11]
  PIK3R2 (105296605): phosphatidylinositol 3-kinase regulatory subunit beta [K02649]
  105297140: phosphatidylinositol 3-kinase regulatory subunit gamma isoform X1 [K02649]
  PIK3R1 (105299371): phosphatidylinositol 3-kinase regulatory subunit alpha isoform X3 [K02649]
  HRAS (105305933): GTPase HRas isoform X1 [K02833]
  NTRK1 (105296416): high affinity nerve growth factor receptor [K03176; EC 2.7.10.1]
  105306141: epidermal growth factor receptor-like [K04361; EC 2.7.10.1]
  FGFR1 (105300315): fibroblast growth factor receptor 1 isoform X1 [K04362; EC 2.7.10.1]
  PDGFRA (105293808): platelet-derived growth factor receptor alpha [K04363; EC 2.7.10.1]
  RAF1 (105299021): RAF proto-oncogene serine/threonine-protein kinase isoform X1 [K04366; EC 2.7.11.1]
  MAP2K1 (105309827): dual specificity mitogen-activated protein kinase kinase 1 isoform X1 [K04368; EC 2.7.12.2]
  MAP2K2 (105306744): dual specificity mitogen-activated protein kinase kinase 2 [K04369; EC 2.7.12.2]
  MAPK1 (105289326): mitogen-activated protein kinase 1 isoform X2 [K04371; EC 2.7.11.24]
  MAPK3 (105304566): mitogen-activated protein kinase 3 isoform X1 [K04371; EC 2.7.11.24]
  MYC (105292561): myc proto-oncogene protein [K04377]
  TP53 (105291226): cellular tumor antigen p53 isoform X1 [K04451]
  AKT3 (105298702): RAC-gamma serine/threonine-protein kinase isoform X1 [K04456; EC 2.7.11.1]
  105300159: RAC-beta serine/threonine-protein kinase isoform X2 [K04456; EC 2.7.11.1]
  AKT1 (105303899): RAC-alpha serine/threonine-protein kinase [K04456; EC 2.7.11.1]
  ERBB2 (105307498): receptor tyrosine-protein kinase erbB-2 [K05083; EC 2.7.10.1]
  PDGFRB (105299436): platelet-derived growth factor receptor beta isoform X1 [K05089; EC 2.7.10.1]
  KIT (105293773): mast/stem cell growth factor receptor Kit isoform X1 [K05091; EC 2.7.10.1]
  FLT3 (105292132): receptor-type tyrosine-protein kinase FLT3 [K05092; EC 2.7.10.1]
  FGFR2 (105291441): fibroblast growth factor receptor 2 isoform X1 [K05093; EC 2.7.10.1]
  FGFR3 (105301871): fibroblast growth factor receptor 3 [K05094; EC 2.7.10.1]
  MET (105300269): hepatocyte growth factor receptor isoform X1 [K05099; EC 2.7.10.1]
  105306725: NT-3 growth factor receptor-like [K05101; EC 2.7.10.1]
  RET (105309193): proto-oncogene tyrosine-protein kinase receptor Ret isoform X4 [K05126; EC 2.7.10.1]
  SLC1A5 (105297393): neutral amino acid transporter B(0) [K05616]
  MTOR (105294429): serine/threonine-protein kinase mTOR [K07203; EC 2.7.11.1]
  SLC2A1 (105304017): solute carrier family 2, facilitated glucose transporter member 1 isoform X1 [K07299]
  SLC2A2 (105305684): solute carrier family 2, facilitated glucose transporter member 2 isoform X1 [K07593]
  KRAS (105294059): GTPase KRas isoform X2 [K07827]
  NRAS (105296550): GTPase NRas isoform X1 [K07828]
  SLC16A3 (105301127): monocarboxylate transporter 4 isoform X1 [K08180]
  HIF1A (105308691): hypoxia-inducible factor 1-alpha isoform X2 [K08268]
  SIRT3 (105309811): NAD-dependent protein deacetylase sirtuin-3, mitochondrial isoform X1 [K11413; EC 2.3.1.286]
  SIRT6 (105306746): NAD-dependent protein deacetylase sirtuin-6 [K11416; EC 2.3.1.286]
  PDK1 (105290398): pyruvate dehydrogenase (acetyl-transferring) kinase isozyme 1, mitochondrial isoform X1 [K12077; EC 2.7.11.2]
  GCK (105308746): glucokinase [K12407; EC 2.7.1.2]
  SLC7A5 (105298829): large neutral amino acids transporter small subunit 1 [K13780]
  TIGAR (105293260): fructose-2,6-bisphosphatase TIGAR [K14634; EC 3.1.3.46]
  SCO2 (105308273): protein SCO2 homolog, mitochondrial isoform X2 [K23755]
